Organism: Marchantia polymorpha
Source: MapMan bin assignment (MapMan store resource 538)

Genes assigned to this bin (1):
- mapoly0012s0169

MapMan bin: RNA biosynthesis > RNA polymerase III-dependent transcription > regulatory protein (MAF1)
Identifier: 15.4.7
Parent bin: RNA biosynthesis > RNA polymerase III-dependent transcription
